Organism: Medicago truncatula
Source: MapMan bin assignment (PLAZA 5.0)

Genes assigned to this bin (1):
- Medtr2g069490

MapMan bin: Protein biosynthesis > mRNA quality control > Exon Junction complex (EJC) > peripheral components > component RNPS1
Identifier: 17.3.1.2.1
Parent bin: Protein biosynthesis > mRNA quality control > Exon Junction complex (EJC) > peripheral components
